One subsystem of EMBL GEMs Ectothiorhodospira haloalkaliphila ATCC 51935, a genome-scale metabolic model of Ectothiorhodospira haloalkaliphila ATCC 51935: 10 reactions and 1 gene.
The model file names no subsystems; reactions are grouped by the subsystem or pathway that their identifiers have in BiGG, VMH, KEGG or MetaCyc, so a group may be only a fragment of its pathway.

reaction | equation | compartment | EC | gene rule | PMID
3 Hydroxyacyl ACPCoA Transacylase | (R)-3-Hydroxydecanoyl-[acyl-carrier protein] + CoA <-> Acyl carrier protein + (R)-Hydroxydecanoyl-CoA | cytosol | - | - | -
3 Hydroxyacyl ACPCoA Transacylase | (R)-3-Hydroxydodecanoyl-[acyl-carrier protein] + CoA <-> Acyl carrier protein + (R)-3-Hydroxydodecanoyl-CoA | cytosol | - | - | -
3 Hydroxyacyl ACPCoA Transacylase | (R)-3-Hydroxytetradecanoyl-[acyl-carrier protein] + CoA <-> Acyl carrier protein + (R)-3-hydroxytetradecanoyl-coa | cytosol | - | - | -
3 Hydroxyacyl ACPCoA Transacylase | (R)-3-Hydroxyhexanoyl-[acyl-carrier protein] + CoA <-> Acyl carrier protein + (R)-Hydroxyhexanoyl-CoA | cytosol | - | - | -
3 Hydroxyacyl ACPCoA Transacylase | (R)-3-Hydroxyoctanoyl-[acyl-carrier protein] + CoA <-> Acyl carrier protein + (R)-Hydroxyoctanoyl-CoA | cytosol | - | - | -
3R  3 Hydroxyacyl CoANADP oxidoreductase | 3-Oxooctanoyl-CoA + H+ + NADPH <-> NADP+ + (R)-Hydroxyoctanoyl-CoA | cytosol | 1.1.1.36 | WP_025281710.1 | -
3R  3 Hydroxyacyl CoANADP oxidoreductase | 3-Oxohexanoyl-CoA + H+ + NADPH <-> NADP+ + (R)-Hydroxyhexanoyl-CoA | cytosol | 1.1.1.36 | WP_025281710.1 | -
3R  3 Hydroxyacyl CoANADP oxidoreductase | 3-Oxotetradecanoyl-CoA + H+ + NADPH <-> NADP+ + (R)-3-hydroxytetradecanoyl-coa | cytosol | 1.1.1.36 | WP_025281710.1 | -
R  Hydroxyacyl CoANADP oxidoreductase | 3-Oxododecanoyl-CoA + H+ + NADPH <-> NADP+ + (R)-3-Hydroxydodecanoyl-CoA | cytosol | - | WP_025281710.1 | -
3R  3 Hydroxyacyl CoANADP oxidoreductase | 3-Oxodecanoyl-CoA + H+ + NADPH <-> NADP+ + (R)-Hydroxydecanoyl-CoA | cytosol | 1.1.1.36 | WP_025281710.1 | -

Subsystem: PHAs Metabolism